Biotin metabolism - Fulvivirga ulvae
KEGG pathway fua00780
Organism: Fulvivirga ulvae (Prokaryotes > Bacteria > Bacteroidota > Fulvivirga)
Projected from a reference pathway through KEGG orthologs, so not all of it need apply to this organism.
Class: Metabolism > Metabolism of cofactors and vitamins

## Biotin biosynthesis, pimeloyl-ACP/CoA => biotin (module M00123, complete in this genome)
Step 1: Pimeloyl-[acyl-carrier protein] => 8-Amino-7-oxononanoate. Pimeloyl-[acyl-carrier protein] + L-Alanine <=> 8-Amino-7-oxononanoate + Acyl-carrier protein + CO2 (R10124, EC 2.3.1.47). Catalysed by 8-amino-7-oxononanoate synthase: LVD17_01900.
Step 2: New starting compound: Pimeloyl-CoA => 8-Amino-7-oxononanoate. Pimeloyl-CoA + L-Alanine <=> 8-Amino-7-oxononanoate + CoA + CO2 (R03210, EC 2.3.1.47). Catalysed by 8-amino-7-oxononanoate synthase: LVD17_01900.
Step 3: 8-Amino-7-oxononanoate => 7,8-Diaminononanoate. S-Adenosyl-L-methionine + 8-Amino-7-oxononanoate <=> S-Adenosyl-4-methylthio-2-oxobutanoate + 7,8-Diaminononanoate (R03231, EC 2.6.1.62). Catalysed by adenosylmethionine---8-amino-7-oxononanoate aminotransferase: bioA (LVD17_01910).
Step 4: 7,8-Diaminononanoate => Dethiobiotin. ATP + 7,8-Diaminononanoate + CO2 <=> ADP + Orthophosphate + Dethiobiotin (R03182, EC 6.3.3.3). Catalysed by dethiobiotin synthetase: bioD (LVD17_01905).
Step 5: Dethiobiotin => Biotin. Dethiobiotin + Sulfur donor + 2 S-Adenosyl-L-methionine + 2 e- + 2 H+ <=> Biotin + 2 L-Methionine + 2 5'-Deoxyadenosine (R01078, EC 2.8.1.6). Catalysed by biotin synthase: bioB (LVD17_16670).

## Pimeloyl-ACP biosynthesis, BioC-BioH pathway, malonyl-ACP => pimeloyl-ACP (module M00572, partly present)
Step 1: Malonyl-[acyl-carrier protein] => Malonyl-[acp] methyl ester. Reaction R09543. No gene is listed for this step.
Step 2: Malonyl-[acp] methyl ester => 3-Ketoglutaryl-[acp] methyl ester. Malonyl-[acp] methyl ester + Malonyl-[acyl-carrier protein] <=> 3-Ketoglutaryl-[acp] methyl ester + CO2 + Acyl-carrier protein (R10115, EC 2.3.1.179, 2.3.1.41). Catalysed by 3-oxoacyl-[acyl-carrier-protein] synthase I: LVD17_13300, LVD17_13325, LVD17_13340; 3-oxoacyl-[acyl-carrier-protein] synthase II: fabF (LVD17_09670), fabF (LVD17_16865).
Step 3: 3-Ketoglutaryl-[acp] methyl ester => 3-Hydroxyglutaryl-[acp] methyl ester. 3-Ketoglutaryl-[acp] methyl ester + NADPH + H+ <=> 3-Hydroxyglutaryl-[acp] methyl ester + NADP+ (R10116, EC 1.1.1.100). Catalysed by 3-oxoacyl-[acyl-carrier protein] reductase: LVD17_05240, LVD17_06195, fabG (LVD17_11305), fabG (LVD17_12705), fabG (LVD17_13295).
Step 4: 3-Hydroxyglutaryl-[acp] methyl ester => Enoylglutaryl-[acp] methyl ester. 3-Hydroxyglutaryl-[acp] methyl ester <=> Enoylglutaryl-[acp] methyl ester + H2O (R10117, EC 4.2.1.59). Catalysed by 3-hydroxyacyl-[acyl-carrier-protein] dehydratase: LVD17_13365.
Step 5: Enoylglutaryl-[acp] methyl ester => Glutaryl-[acp] methyl ester. Enoylglutaryl-[acp] methyl ester + NADPH + H+ <=> Glutaryl-[acp] methyl ester + NADP+ (R10118, EC 1.3.1.10). Catalysed by enoyl-[acyl-carrier protein] reductase I: LVD17_17420.
Step 6: Glutaryl-[acp] methyl ester => 3-Ketopimeloyl-[acp] methyl ester. Glutaryl-[acp] methyl ester + Malonyl-[acyl-carrier protein] <=> 3-Ketopimeloyl-[acp] methyl ester + CO2 + Acyl-carrier protein (R10119, EC 2.3.1.179, 2.3.1.41). Catalysed by 3-oxoacyl-[acyl-carrier-protein] synthase I: LVD17_13300, LVD17_13325, LVD17_13340; 3-oxoacyl-[acyl-carrier-protein] synthase II: fabF.
Step 7: 3-Ketopimeloyl-[acp] methyl ester => 3-Hydroxypimeloyl-[acp] methyl ester. 3-Ketopimeloyl-[acp] methyl ester + NADPH + H+ <=> 3-Hydroxypimeloyl-[acp] methyl ester + NADP+ (R10120, EC 1.1.1.100). Catalysed by 3-oxoacyl-[acyl-carrier protein] reductase: LVD17_05240, LVD17_06195, fabG.
Step 8: 3-Hydroxypimeloyl-[acp] methyl ester => Enoylpimeloyl-[acp] methyl ester. 3-Hydroxypimeloyl-[acp] methyl ester <=> Enoylpimeloyl-[acp] methyl ester + H2O (R10121, EC 4.2.1.59). Catalysed by 3-hydroxyacyl-[acyl-carrier-protein] dehydratase: LVD17_13365.
Step 9: Enoylpimeloyl-[acp] methyl ester => Pimeloyl-[acyl-carrier protein] methyl ester. Enoylpimeloyl-[acp] methyl ester + NADPH + H+ <=> Pimeloyl-[acyl-carrier protein] methyl ester + NADP+ (R10122, EC 1.3.1.10). Catalysed by enoyl-[acyl-carrier protein] reductase I: LVD17_17420.
Step 10: Pimeloyl-[acyl-carrier protein] methyl ester => Pimeloyl-[acyl-carrier protein]. Reaction R09725. No gene is listed for this step.

## Further reactions
* 8-Amino-7-(carboxyamino)nonanoate => Dethiobiotin. 8-Amino-7-(carboxyamino)nonanoate + ATP <=> Dethiobiotin + ADP + Orthophosphate (R12934, EC 6.3.3.3). Catalysed by dethiobiotin synthetase: bioD.
* Biotin => Biotinyl-5'-AMP. ATP + Biotin <=> Diphosphate + Biotinyl-5'-AMP (R01074, EC 6.3.4.15). Catalysed by BirA family transcriptional regulator, biotin operon repressor / biotin---[acetyl-CoA-carboxylase] ligase: LVD17_04300.
* Biotinyl-5'-AMP => Holo-[carboxylase]. Biotinyl-5'-AMP + Apo-[carboxylase] <=> AMP + Holo-[carboxylase] (R05145, EC 6.3.4.15). Catalysed by BirA family transcriptional regulator, biotin operon repressor / biotin---[acetyl-CoA-carboxylase] ligase: LVD17_04300.

## Modules complete in this genome
* Biotin biosynthesis, pimeloyl-ACP/CoA => biotin (M00123)
